Pathway: Ascorbate and aldarate metabolism - Marinomonas pontica
KEGG pathway mpon00053
Organism: Marinomonas pontica (Prokaryotes > Bacteria > other Gammaproteobacteria > Marinomonas)
Projected from a reference pathway through KEGG orthologs, so not all of it need apply to this organism.
Only part of this genome's gene assignments is listed here.
Class: Metabolism > Carbohydrate metabolism

## UDP-GlcA/GalA biosynthesis, UDP-Glc => UDP-GlcA => UDP-GalA (module M00999, complete in this genome)
1) UDP-glucose => UDP-glucuronate. UDP-glucose + H2O + 2 NAD+ <=> UDP-glucuronate + 2 NADH + 2 H+ (R00286, EC 1.1.1.22). Catalysed by UDPglucose 6-dehydrogenase: MACH16_24350, MACH16_27440.
2) UDP-glucuronate <=> UDP-D-galacturonate (R01385, EC 5.1.3.6). Catalysed by UDP-glucuronate 4-epimerase: MACH16_27450.

## Further reactions
  2,5-Dioxopentanoate <=> 2-Oxoglutarate. 2,5-Dioxopentanoate + NADP+ + H2O <=> 2-Oxoglutarate + NADPH + H+ (R00264, EC 1.2.1.26). Catalysed by 2,5-dioxopentanoate dehydrogenase: MACH16_00650.

## Modules complete in this genome
  UDP-GlcA/GalA biosynthesis, UDP-Glc => UDP-GlcA => UDP-GalA (M00999)
